One subsystem of Haecon_GEMv03 (haecon-GEM), a genome-scale metabolic model of Haemonchus contortus: 12 reactions.

- glycocholate + Beta-Glucans -> Beta Glucan-Glycocholate Complex in the extracellular. Binding of Betaglucans with Glycocholate, no gene assigned. PMID 19119839, 19337540, 17251929.
- taurocholate + Beta-Glucans -> Beta Glucan-Taurocholic Acid Complex in the extracellular. Binding of Betaglucans with Taurocholate, no gene assigned. PMID 19119839, 19337540, 17251929.
- Beta-Glucans + taurodeoxycholate -> Beta Glucan-Taurodeoxycholic Acid Complex in the extracellular. Binding of Betaglucans with Taurodeoxycholate, no gene assigned. PMID 19119839, 19337540, 17251929.
- 3alpha,12alpha-dihydroxy-5beta-cholanate + Gums -> Guar Gum-Deoxyxholic Acid Complex in the extracellular. Binding of Guar Gums with Deoxyxholic Acid, no gene assigned. PMID 21611850, 7825524.
- glycocholate + Gums -> Guar Gum-Glycocholate Complex in the extracellular. Binding of Guar Gums with Glycocholate, no gene assigned. PMID 21611850, 7825524.
- taurocholate + Gums -> Guar Gum-Taurocholic Acid Complex in the extracellular. Binding of Guar Gums with Taurocholate, no gene assigned. PMID 21611850, 7825524.
- H+ + 3alpha,12alpha-dihydroxy-5beta-cholanate + Pectin -> Pectin-Deoxycholic Acid Complex in the extracellular. Binding of Pectins with Deoxycholic Acid, no gene assigned. PMID 16925468, 12537466, 9808647.
- glycocholate + H+ + Pectin -> Pectin-Glycocholate Complex in the extracellular. Binding of Pectins with Glycocholate, no gene assigned. PMID 16925468, 12537466, 9808647.
- H+ + taurocholate + Pectin -> Pectin-Taurocholic Acid Complex in the extracellular. Binding of Pectins with Taurocholate, no gene assigned. PMID 16925468, 12537466, 9808647.
- glycocholate + Psyllium -> Psillium-Glycocholic Acid Complex in the extracellular. Binding of Psyllium with Glycocholate, no gene assigned.
- taurocholate + Psyllium -> Psyllium-Taurocholic Acid Complex in the extracellular. Binding of Psyllium with Taurocholate, no gene assigned.
- taurodeoxycholate + Psyllium -> Psyllium-Taurodeoxycholic Acid Complex in the extracellular. Binding of Psyllium with Taurodeoxycholate, no gene assigned.

Subsystem: Dietary fiber binding